# D-Amino acid metabolism - Candidatus Njordibacter sp. Uisw_002
KEGG pathway njo00470
Organism: Candidatus Njordibacter sp. Uisw_002 (Prokaryotes > Bacteria > other Gammaproteobacteria > Njordibacter)
Projected from a reference pathway through KEGG orthologs, so not all of it need apply to this organism.
Only part of this genome's gene assignments is listed here.
Class: Metabolism > Metabolism of other amino acids

[Reactions]
* Hydroxyproline <=> cis-4-Hydroxy-D-proline (R03296, EC 5.1.1.8). Catalysed by 4-hydroxyproline epimerase: ABXT42_04075.
* D-Ornithine <=> 5-Amino-2-oxopentanoic acid. D-Ornithine + 2-Oxo acid <=> 5-Amino-2-oxopentanoic acid + D-Amino acid (R02459, EC 2.6.1.21). Catalysed by D-alanine transaminase: ABXT42_08730.
* D-Arginine <=> 5-Guanidino-2-oxopentanoate. D-Arginine + 2-Oxo acid <=> 5-Guanidino-2-oxopentanoate + D-Amino acid (R02924, EC 2.6.1.21). Catalysed by D-alanine transaminase: ABXT42_08730.
* L-Arginine <=> D-Arginine (R00567, EC 5.1.1.10). Catalysed by amino-acid racemase: ABXT42_00090.
* L-Alanine <=> D-Alanine (R00401, EC 5.1.1.1). Catalysed by alanine racemase: alr (ABXT42_08735).
* D-Alanine <=> Pyruvate. D-Alanine + 2-Oxoglutarate <=> Pyruvate + D-Glutamate (R01148, EC 2.6.1.21). Catalysed by D-alanine transaminase: ABXT42_08730.
* D-Alanine => D-Alanyl-D-alanine. ATP + 2 D-Alanine <=> ADP + Orthophosphate + D-Alanyl-D-alanine (R01150, EC 6.3.2.4). Catalysed by D-alanine-D-alanine ligase: ABXT42_03425.
* D-Alanine <=> Pyruvate. D-Amino acid + Pyruvate <=> 2-Oxo acid + D-Alanine (R01344, EC 2.6.1.21). Catalysed by D-alanine transaminase: ABXT42_08730.
* L-Glutamine <=> D-Glutamine (R00579, EC 5.1.1.10). Catalysed by amino-acid racemase: ABXT42_00090.
* D-Glutamate => UDP-N-acetylmuramoyl-L-alanyl-D-glutamate. ATP + UDP-N-acetylmuramoyl-L-alanine + D-Glutamate <=> ADP + Orthophosphate + UDP-N-acetylmuramoyl-L-alanyl-D-glutamate (R02783, EC 6.3.2.9). Catalysed by UDP-N-acetylmuramoylalanine--D-glutamate ligase: murD (ABXT42_03405).
* L-Serine <=> D-Serine (R00589, EC 5.1.1.10). Catalysed by amino-acid racemase: ABXT42_00090.
* L-Ornithine <=> D-Ornithine (R00672, EC 5.1.1.10). Catalysed by amino-acid racemase: ABXT42_00090.
* D-Phenylalanine <=> Phenylpyruvate. D-Phenylalanine + 2-Oxoglutarate <=> Phenylpyruvate + D-Glutamate (R01582, EC 2.6.1.21). Catalysed by D-alanine transaminase: ABXT42_08730.
* L-Cysteine <=> D-Cysteine (R00903, EC 5.1.1.10). Catalysed by amino-acid racemase: ABXT42_00090.
* LL-2,6-Diaminoheptanedioate <=> meso-2,6-Diaminoheptanedioate (R02735, EC 5.1.1.7). Catalysed by diaminopimelate epimerase: dapF (ABXT42_00400).
* meso-2,6-Diaminoheptanedioate => L-Lysine. meso-2,6-Diaminoheptanedioate <=> L-Lysine + CO2 (R00451, EC 4.1.1.20). Catalysed by diaminopimelate decarboxylase: lysA (ABXT42_00405).
* L-Lysine <=> D-Lysine (R00460, EC 5.1.1.10). Catalysed by amino-acid racemase: ABXT42_00090.
* D-Lysine => 6-Amino-2-oxohexanoate. D-Lysine + 2-Oxo acid <=> 6-Amino-2-oxohexanoate + D-Amino acid (R02851, EC 2.6.1.21). Catalysed by D-alanine transaminase: ABXT42_08730.
